One subsystem of EMBL GEMs Pantoea rwandensis ND04, a genome-scale metabolic model of Pantoea rwandensis ND04: 15 reactions and 20 genes.
The model file names no subsystems; reactions are grouped by the subsystem or pathway that their identifiers have in BiGG, VMH, KEGG or MetaCyc, so a group may be only a fragment of its pathway.

reaction | equation | compartment | EC | gene rule | PMID
Aspartate kinase | L-Aspartate + ATP <=> 4-Phospho-L-aspartate + ADP | cytosol | 2.7.2.4 | WP_038643715.1 or WP_038644100.1 or WP_038649169.1 | -
Aspartate-semialdehyde dehydrogenase | L-Aspartate 4-semialdehyde + Nicotinamide adenine dinucleotide phosphate + Phosphate <=> 4-Phospho-L-aspartate + H+ + Nicotinamide adenine dinucleotide phosphate - reduced | cytosol | 1.2.1.11 | WP_038643710.1 or WP_038645693.1 | -
L-allo-threonine dehydrogenase | L-Allo-threonine + Nicotinamide adenine dinucleotide phosphate <=> L-2-Amino-3-oxobutanoate + H+ + Nicotinamide adenine dinucleotide phosphate - reduced | cytosol | 1.1.1.381 | WP_038644221.1 or WP_038646916.1 | -
Homoserine dehydrogenase (NADPH) | L-Homoserine + Nicotinamide adenine dinucleotide phosphate <=> L-Aspartate 4-semialdehyde + H+ + Nicotinamide adenine dinucleotide phosphate - reduced | cytosol | 1.1.1.3 | WP_038644100.1 or WP_038649169.1 | -
Dihydrodipicolinate synthase | L-Aspartate 4-semialdehyde + Pyruvate => 2,3-Dihydrodipicolinate + H+ + 2 H2O | cytosol | - | WP_034825765.1 or WP_038645219.1 or WP_038649016.1 | -
Dihydrodipicolinate reductase (NADPH) | 2,3-Dihydrodipicolinate + H+ + Nicotinamide adenine dinucleotide phosphate - reduced => Nicotinamide adenine dinucleotide phosphate + 2,3,4,5-Tetrahydrodipicolinate | cytosol | 1.3.1.26 | WP_038649141.1 | -
Tetrahydrodipicolinate succinylase | H2O + Succinyl-CoA + 2,3,4,5-Tetrahydrodipicolinate => Coenzyme A + N-Succinyl-2-L-amino-6-oxoheptanedioate | cytosol | 2.3.1.117 | WP_038648942.1 | -
Succinyldiaminopimelate transaminase | 2-Oxoglutarate + N-Succinyl-LL-2,6-diaminoheptanedioate <=> L-Glutamate + N-Succinyl-2-L-amino-6-oxoheptanedioate | cytosol | 2.6.1.17 | WP_038644299.1 or WP_038647377.1 | -
Homoserine kinase | ATP + L-Homoserine => ADP + H+ + O-Phospho-L-homoserine | cytosol | 2.7.1.39 | WP_038650267.1 | -
Threonine synthase | H2O + O-Phospho-L-homoserine => Phosphate + L-Threonine | cytosol | 4.2.3.1 | WP_038649165.1 | -
Phospho-L-threonine phosphatase (periplasmic) | H2O + L-Threonine O-3-phosphate => Phosphate + L-Threonine | periplasm | 3.1.3 | - | -
Succinyl-diaminopimelate desuccinylase | H2O + N-Succinyl-LL-2,6-diaminoheptanedioate => LL-2,6-Diaminoheptanedioate + Succinate | cytosol | 3.5.1.18 | WP_034825781.1 | -
Diaminopimelate epimerase | LL-2,6-Diaminoheptanedioate <=> Meso-2,6-Diaminoheptanedioate | cytosol | 5.1.1.7 | WP_038649736.1 | -
Diaminopimelate decarboxylase | Meso-2,6-Diaminoheptanedioate + H+ => CO2 + L-Lysine | cytosol | 4.1.1.20 | WP_038645053.1 | -
Lysine decarboxylase | H+ + L-Lysine => 1,5-Diaminopentane + CO2 | cytosol | 4.1.1.18 | WP_038648899.1 | -

Subsystem: Threonine and Lysine Metabolism